KBase model GCF_000739065.1: Streptomycin biosynthesis
Organism: Methanocaldococcus bathoardescens
5 reactions and 5 genes.
The model file names no subsystems; reactions are grouped by the subsystem or pathway that their identifiers have in BiGG, VMH, KEGG or MetaCyc, so a group may be only a fragment of its pathway.

- Glucose-1-phosphate + TTP ⇌ PPi + dTDPglucose in the cytosol. dTTP:alpha-D-glucose-1-phosphate thymidylyltransferase (EC 2.7.7.24), encoded by rfbA.
- dTDPglucose → H2O + dTDP-4-oxo-6-deoxy-D-glucose in the cytosol. dTDPglucose 4,6-hydro-lyase (EC 4.2.1.46), encoded by rfbB.
- dTDP-4-oxo-6-deoxy-D-glucose ⇌ dTDP-4-oxo-L-rhamnose in the cytosol. dTDP-4-dehydro-6-deoxy-D-glucose 3,5-epimerase (EC 5.1.3.13), encoded by rfbC.
- NADP + dTDP-rhamnose ⇌ NADPH + H+ + dTDP-4-oxo-L-rhamnose in the cytosol. dTDP-6-deoxy-L-mannose:NADP+ 4-oxidoreductase (EC 1.1.1.133), encoded by rfbD.
- H2O + Inositol 3-phosphate → Phosphate + L-Inositol in the cytosol. 1D-myo-Inositol 3-phosphate phosphohydrolase (EC 3.1.3.25), encoded by JH146_RS03900.

Genes: rfbC, rfbB, rfbA, JH146_RS03900, rfbD